AGORA2 Peptoniphilus senegalensis JC140: Inositol phosphate metabolism
Organism: Peptoniphilus senegalensis JC140
3 reactions and 1 gene.
Reactions are grouped by the subsystem they have in other AGORA2 strains.

1. Myo-Inositol 1-Phosphatase (MI1PP), EC 3.1.3.25
   H2O + 1D-myo-inositol 1-phosphate(2-) -> myo-inositol + phosphate  (cytoplasm)
   Genes: PTSHG_RS03110

2. Myo-Inositol 3-Phosphatase (MI3PP), EC 3.1.3.25
   H2O + 1D-myo-inositol 3-phosphate(2-) -> myo-inositol + phosphate  (cytoplasm)
   Genes: PTSHG_RS03110

3. Myo-Inositol 4-Phosphatase (MI4PP), EC 3.1.3.25
   H2O + 1D-myo-inositol 4-phosphate(2-) -> myo-inositol + phosphate  (cytoplasm)
   Genes: PTSHG_RS03110